Trehalose biosynthesis in Azotobacter chroococcum NCIMB 8003

Class: Glycan biosynthesis. Proteins placed by automatic annotation (unreviewed entries).

Member: alpha,alpha-trehalose-phosphate synthase (UDP-forming) (EC 2.4.1.15). Genes: otsA (Achr_8340, A0A0C4WQ09)
  D-glucose 6-phosphate + UDP-alpha-D-glucose = alpha,alpha-trehalose 6-phosphate + UDP + H(+) [RHEA:18889]
Member: trehalose-phosphatase (EC 3.1.3.12). Genes: otsB (Achr_8330, A0A0C4WK23)
  alpha,alpha-trehalose 6-phosphate + H2O = alpha,alpha-trehalose + phosphate [RHEA:23420]
Other members. Genes: treZ (Achr_19970, A0A0C4WT30)
